A KEGG organism pathway
Organism: Treponema putidum (Prokaryotes > Bacteria > Spirochaetota > Treponema)
Genes are placed on KEGG's reference pathway by orthology. The organism may not use every step.

Genes:
JO40_03475: glycosyl transferase family 4 [K02851; EC 2.7.8.33, 2.7.8.35]

Name of this pathway: O-Antigen repeat unit biosynthesis - Treponema putidum
KEGG pathway tpk00542
Class: Metabolism > Glycan biosynthesis and metabolism
